One subsystem of AGORA2 Corynebacterium ihumii GD7, a genome-scale metabolic model of Corynebacterium ihumii GD7, version 2.01: 6 reactions and 4 genes.

1. DUTP Diphosphatase, EC 3.6.1.-, 3.6.1.23, 3.6.1.9
   dUTP + Water -> dUMP + proton + Diphosphate  (cytosol)
   Genes: RJ99_RS06170

2. 5-Nucleotidase (dUMP), EC 3.1.3.5, 3.1.3.89
   dUMP + Water -> Deoxyuridine + hydrogenphosphate  (cytosol)
   Genes: RJ99_RS08240 or RJ99_RS06355 or RJ99_RS09570

3. 5-Nucleotidase (UMP), EC 3.1.3.5
   Water + UMP -> hydrogenphosphate + Uridine  (cytosol)
   Genes: RJ99_RS09570 or RJ99_RS06355 or RJ99_RS08240

4. 5-Nucleotidase (dCMP), EC 3.1.3.5, 3.1.3.89
   dCMP + Water -> Deoxycytidine + hydrogenphosphate  (cytosol)
   Genes: RJ99_RS08240 or RJ99_RS06355 or RJ99_RS09570

5. 5-Nucleotidase (CMP), EC 3.1.3.5, 3.1.3.91
   CMP + Water -> Cytidine + hydrogenphosphate  (cytosol)
   Genes: RJ99_RS09570 or RJ99_RS06355 or RJ99_RS08240

6. 5-Nucleotidase (dTMP), EC 3.1.3.35, 3.1.3.5, 3.1.3.89
   dTMP + Water -> hydrogenphosphate + Thymidine  (cytosol)
   Genes: RJ99_RS08240 or RJ99_RS06355 or RJ99_RS09570

Genes: RJ99_RS06170, RJ99_RS08240, RJ99_RS06355, RJ99_RS09570

Subsystem: Pyrimidine catabolism